One subsystem of EMBL GEMs Terriglobus roseus GAS232, a genome-scale metabolic model of Terriglobus roseus GAS232: 4 reactions and 3 genes.
The model file names no subsystems; reactions are grouped by the subsystem or pathway that their identifiers have in BiGG, VMH, KEGG or MetaCyc, so a group may be only a fragment of its pathway.

- DAMP + DATP ⇌ 2 DADP in the cytosol. Adenylate kinase (d form), encoded by WP_083343538.1.
- CMP + CTP ⇌ 2 CDP in the cytosol. Adenylate kinase, encoded by WP_083343538.1.
- CTP + DCMP ⇌ CDP + DCDP in the cytosol. Adenylate kinase, encoded by WP_083343538.1.
- ATP + H+ + Sulfate → Adenosine 5'-phosphosulfate + Diphosphate in the cytosol. Sulfate adenylyltransferase (EC 2.7.7.4), encoded by WP_083345141.1 and WP_083345142.1.

Subsystem: Nucleotides